Organism: Hymenobacter actinosclerus. Proteins placed by automatic annotation (unreviewed entries).

Member: 3-hydroxyacyl-CoA dehydrogenase (EC 1.1.1.35). Genes: SAMN04487998_3286 (A0A1I0IEJ1)
  a (3S)-3-hydroxyacyl-CoA + NAD(+) = a 3-oxoacyl-CoA + NADH + H(+) [RHEA:22432]

Pathway: fatty acid beta-oxidation (lipid metabolism) in Hymenobacter actinosclerus.
